One subsystem of EMBL GEMs Xanthomonas fragariae, a genome-scale metabolic model of Xanthomonas fragariae: 3 reactions and 1 gene.
The model file names no subsystems; reactions are grouped by the subsystem or pathway that their identifiers have in BiGG, VMH, KEGG or MetaCyc, so a group may be only a fragment of its pathway.

1. Mannase
   H2O + Mannotetraose => D-Mannose + Mannotriose (beta-1,4)  (cytosol)
   Genes: PD885_RS05775 [WP_040763021_1]

2. Mannase
   H2O + Mannotriose (beta-1,4) => D-Mannose + Mannobiose (beta-1,4)  (cytosol)
   Genes: PD885_RS05775 [WP_040763021_1]

3. Mannase
   H2O + Mannobiose (beta-1,4) => 2 D-Mannose  (cytosol)
   Genes: PD885_RS05775 [WP_040763021_1]

Subsystem: Mannan Metabolism